Enterobactin biosynthesis in Photobacterium frigidiphilum

Class: Siderophore biosynthesis. Proteins placed by automatic annotation (unreviewed entries).

Member. Genes: C9J12_23840 (A0A2T3J8Y6)
  apo-[peptidyl-carrier protein] + CoA = holo-[peptidyl-carrier protein] + adenosine 3',5'-bisphosphate + H(+) [RHEA:46228]
  apo-[aryl-carrier protein] + CoA = holo-[aryl-carrier protein] + adenosine 3',5'-bisphosphate + H(+) [RHEA:48404]
